# Glutathione metabolism - Acinetobacter cumulans
KEGG pathway acum00480
Organism: Acinetobacter cumulans (Prokaryotes > Bacteria > other Gammaproteobacteria > Acinetobacter)
Genes are placed on KEGG's reference pathway by orthology. The organism may not use every step.
Class: Metabolism > Metabolism of other amino acids

[Glutathione biosynthesis, glutamate => glutathione (module M00118, complete in this genome)]
1) L-Glutamate => gamma-L-Glutamyl-L-cysteine. ATP + L-Glutamate + L-Cysteine <=> ADP + Orthophosphate + gamma-L-Glutamyl-L-cysteine (R00894, EC 6.3.2.2). Catalysed by glutamate---cysteine ligase: C9E88_004740.
2) gamma-L-Glutamyl-L-cysteine => Glutathione. ATP + gamma-L-Glutamyl-L-cysteine + Glycine <=> ADP + Orthophosphate + Glutathione (R00497, EC 6.3.2.3). Catalysed by glutathione synthase: gshB (C9E88_004875).

[Further reactions]
Glutathione => Glutathione disulfide. Hydrogen peroxide + 2 Glutathione <=> Glutathione disulfide + 2 H2O (R00274, EC 1.11.1.9). Catalysed by glutathione peroxidase: C9E88_003220, C9E88_014105.
Cys-Gly => Glycine + L-Cysteine. Cys-Gly + H2O <=> L-Cysteine + Glycine (R00899, EC 3.4.11.1, 3.4.11.2). Catalysed by leucyl aminopeptidase: C9E88_002970; aminopeptidase N: pepN (C9E88_013535).
RX + Glutathione => R-S-Glutathione. RX + Glutathione <=> Halide + R-S-Glutathione (R03522, EC 2.5.1.18). Catalysed by glutathione S-transferase: C9E88_003455, C9E88_004825, C9E88_008765, C9E88_009845, C9E88_014005.
R-S-Cysteinylglycine => S-Substituted L-cysteine + Glycine. R-S-Cysteinylglycine + H2O <=> S-Substituted L-cysteine + Glycine (R04951, EC 3.4.11.1, 3.4.11.2). Catalysed by leucyl aminopeptidase: C9E88_002970; aminopeptidase N: pepN.
NADP+ => NADPH. Isocitrate + NADP+ <=> 2-Oxoglutarate + CO2 + NADPH + H+ (R00267, EC 1.1.1.42). Catalysed by isocitrate dehydrogenase: C9E88_001205.

[Modules complete in this genome]
Glutathione biosynthesis, glutamate => glutathione (M00118)
